RNA processing > organelle machinery > RNA modification > C-to-U RNA editing > PPR-type RNA editing factor activities > RNA editing factor (CRR28)
Oryza sativa ssp. indica, MapMan bin assignment (PLAZA 5.0)

Identifier: 16.11.3.3.4.46
Parent bin: RNA processing > organelle machinery > RNA modification > C-to-U RNA editing > PPR-type RNA editing factor activities

Genes assigned to this bin (1):
- OsR498G0713671300.01
